Protein ubiquitination

Organism: Gallus gallus
Source: Reactome R-GGA-8852135; GO: protein ubiquitination (GO:0016567)

Inferred computationally, by protein orthology, from the curated human pathway; names of forms and residue numbers follow that pathway's proteins.

Part of: Post-translational protein modification
Child pathways:
- Synthesis of active ubiquitin: roles of E1 and E2 enzymes
- E3 ubiquitin ligases ubiquitinate target proteins

PMID: 17588513, 19436320, 23657496, 27002219, 22708562, 19754430, 23912815, 19775879, 23624913, 26085183, 26235645, 25815272, 27312108, 24652853, 25175772, 19940261, 23732108, 23800009, 26187467, 24699078, 21883762, 25833379, 23747565, 23061719, 22389392, 19489725, 24457024

Genes (sub-pathways included) (39): CDC34, FAM105B, PCNA, PEX10, PEX12, PEX13, PEX14, PEX5, PRKDC, RAD18, RCJMB04_2p19, RNF144A, RNF152, RPS27A, RRAGA, SHPRH, UBA52, UBA6, UBA7, UBE2A, UBE2B, UBE2D1, UBE2D2, UBE2D3, UBE2E1, UBE2E3, UBE2G1, UBE2G2, UBE2H, UBE2K, UBE2L3, UBE2N, UBE2R2, UBE2V2, UBE2Z, UCHL3, USP5, USP7, USP9